L-rhamnose metabolism in Gilliamella apis

Class: Carbohydrate metabolism. Proteins placed by automatic annotation (unreviewed entries).

Member: L-rhamnose mutarotase (EC 5.1.3.32). Genes: rhaM (DKK78_04425, A0A2V4DT44)
  alpha-L-rhamnose = beta-L-rhamnose [RHEA:25584]
